# Lysosome - Acidipropionibacterium acidipropionici ATCC 4875
KEGG pathway pbo04142
Organism: Acidipropionibacterium acidipropionici ATCC 4875 (Prokaryotes > Bacteria > Actinomycetota > Acidipropionibacterium)
Genes are placed on KEGG's reference pathway by orthology. The organism may not use every step.
Class: Cellular Processes > Transport and catabolism

Lysosomes are membrane-delimited organelles in animal cells serving as the cell's main digestive compartment to which all sorts of macromolecules are delivered for degradation. They contain more than 40 hydrolases in an acidic environment (pH of about 5). After synthesis in the ER, lysosomal enzymes are decorated with mannose-6-phosphate residues, which are recognized by mannose-6-phosphate receptors in the trans-Golgi network. They are packaged into clathrin-coated vesicles and are transported to late endosomes. Substances for digestion are acquired by the lysosomes via a series of processes including endocytosis, phagocytosis, and autophagy.

Genes
  PACID_09710: hypothetical protein [K24915]
  PACID_31170: Alpha-1,3/4-fucosidase [K01206; EC 3.2.1.51]
  PACID_33320: Beta-N-acetylhexosaminidase [K12373; EC 3.2.1.52]
